CDP-diacylglycerol biosynthesis in Pseudomonas lini

Class: Phospholipid metabolism. Proteins placed by automatic annotation (unreviewed entries).

Sub-pathway: CDP-diacylglycerol from sn-glycerol 3-phosphate
Step 1 of 3: glycerol-3-phosphate 1-O-acyltransferase (EC 2.3.1.15). Genes: plsB (SAMN04490191_6071, A0A0J6HH81)
  sn-glycerol 3-phosphate + an acyl-CoA = a 1-acyl-sn-glycero-3-phosphate + CoA [RHEA:15325]
Step 2 of 3: 1-acylglycerol-3-phosphate O-acyltransferase (EC 2.3.1.51). Genes: SAMN04490191_5307 (A0A0J6HJP5), SAMN04490191_3931 (A0A1H1ZEQ9)
  a 1-acyl-sn-glycero-3-phosphate + an acyl-CoA = a 1,2-diacyl-sn-glycero-3-phosphate + CoA [RHEA:19709]
Step 3 of 3: phosphatidate cytidylyltransferase (EC 2.7.7.41). Genes: SAMN04490191_6047 (A0A0J6HA33)
  a 1,2-diacyl-sn-glycero-3-phosphate + CTP + H(+) = a CDP-1,2-diacyl-sn-glycerol + diphosphate [RHEA:16229]
